Organism: Pseudomonas berkeleyensis. Proteins placed by automatic annotation (unreviewed entries).

Sub-pathway: GMP from XMP (L-Gln route)
Step 1 of 1: GMP synthase (glutamine-hydrolyzing) (EC 6.3.5.2). Genes: guaA (HS968_19950, A0A7G5DKL2)
  XMP + L-glutamine + ATP + H2O = GMP + L-glutamate + AMP + diphosphate + 2 H(+) [RHEA:11680]

Pathway: GMP biosynthesis (purine metabolism) in Pseudomonas berkeleyensis.
